A KEGG organism pathway
Organism: Idiomarina abyssalis (Prokaryotes > Bacteria > other Gammaproteobacteria > Idiomarina)
The steps and any description are KEGG's general ones. This genome's genes are matched to them by orthology.
Only part of this genome's gene assignments is listed here.

Genes
- ligA (K5X84_07920): NAD-dependent DNA ligase LigA [K01972; EC 6.5.1.2]
- dnaB (K5X84_09165): replicative DNA helicase [K02314; EC 5.6.2.3]
- dnaG (K5X84_10395): DNA primase [K02316; EC 2.7.7.101]
- polA (K5X84_00125): DNA polymerase I [K02335; EC 2.7.7.7]
- dnaE (K5X84_07855): DNA polymerase III subunit alpha [K02337; EC 2.7.7.7]
- dnaN (K5X84_00010): DNA polymerase III subunit beta [K02338; EC 2.7.7.7]
- K5X84_09250: DNA polymerase III subunit chi [K02339; EC 2.7.7.7]
- holA (K5X84_04440): DNA polymerase III subunit delta [K02340; EC 2.7.7.7]
- K5X84_06035: DNA polymerase III subunit delta' [K02341; EC 2.7.7.7]
- K5X84_03150: 3'-5' exonuclease [K02342; EC 2.7.7.7]
- K5X84_05580: 3'-5' exonuclease [K02342; EC 2.7.7.7]
- dnaQ (K5X84_07885): DNA polymerase III subunit epsilon [K02342; EC 2.7.7.7]
- dnaX (K5X84_08720): DNA polymerase III subunit gamma/tau [K02343; EC 2.7.7.7]
- ssb (K5X84_01640): single-strand DNA-binding protein [K03111]
- rnhA (K5X84_07890): ribonuclease HI [K03469; EC 3.1.26.4]
- rnhB (K5X84_07765): ribonuclease HII [K03470; EC 3.1.26.4]

The pathway described above: DNA replication - Idiomarina abyssalis
KEGG pathway iab03030
Class: Genetic Information Processing > Replication and repair
